D-ribose degradation in Aspergillus sergii

Class: Carbohydrate metabolism. Proteins placed by automatic annotation (unreviewed entries).

Sub-pathway: D-ribose 5-phosphate from beta-D-ribopyranose
Step 2 of 2: ribokinase (EC 2.7.1.15). Genes: BDV39DRAFT_167348 (A0A5N6XH81), BDV39DRAFT_92164 (A0A5N6XHZ9)
  D-ribose + ATP = D-ribose 5-phosphate + ADP + H(+) [RHEA:13697]
